EMBL GEMs Sphingobacterium deserti ACCC 05744: Lipopolysaccharide Biosynthesis / Recycling
Organism: Sphingobacterium deserti ACCC 05744
15 reactions and 12 genes.
The model file names no subsystems; reactions are grouped by the subsystem or pathway that their identifiers have in BiGG, VMH, KEGG or MetaCyc, so a group may be only a fragment of its pathway.

1. 3-deoxy -D-manno-octulosonic -acid 8-phosphate synthase (KDOPS), EC 2.5.1.55
   D-Arabinose 5-phosphate + H2O + Phosphoenolpyruvate => 3-Deoxy-D-manno-octulosonate 8-phosphate + Phosphate  (cytosol)
   Genes: WP_037501823.1

2. 3-deoxy-manno-octulosonate-8-phosphatase (KDOPP), EC 3.1.3.45
   H2O + 3-Deoxy-D-manno-octulosonate 8-phosphate => 3-Deoxy-D-manno-2-octulosonate + Phosphate  (cytosol)
   Genes: WP_037495851.1

3. 3-deoxy-manno-octulosonate cytidylyltransferase (KDOCT2), EC 2.7.7.38
   CTP + 3-Deoxy-D-manno-2-octulosonate => CMP-3-deoxy-D-manno-octulosonate + Diphosphate  (cytosol)
   Genes: WP_037494398.1

4. 3-deoxy-D-manno-octulosonic acid transferase (MOAT), EC 2.4.99.12
   CMP-3-deoxy-D-manno-octulosonate + 2,3,2'3'-Tetrakis(beta-hydroxymyristoyl)-D-glucosaminyl-1,6-beta-D-glucosamine 1,4'-bisphosphate => CMP + H+ + KDO-lipid IV(A)  (cytosol)
   Genes: WP_037498408.1

5. 3-deoxy-D-manno-octulosonic acid transferase (MOAT2), EC 2.4.99.13
   CMP-3-deoxy-D-manno-octulosonate + KDO-lipid IV(A) => CMP + H+ + KDO(2)-lipid IV(A)  (cytosol)
   Genes: WP_037498408.1

6. Galactosyltransferase LPS O antigen biosynthesis (OGLT)
   Undecaprenyl phosphate + UDPgalactose => UMP + Undecaprenyl-diphosphate-galactose  (cytosol)

7. Rhamnosyl transferase LPS O antigen biosynthesis (ORLT)
   DTDP-L-rhamnose + Undecaprenyl-diphosphate-galactose => DTDP + H+ + Undecaprenyl-diphosphate-galactose-rhamnose  (cytosol)

8. Mannosyl transferase LPS O antigen biosynthesis (OMLT)
   GDP-D-mannose + Undecaprenyl-diphosphate-galactose-rhamnose => GDP + H+ + Undecaprenyl-diphosphate-galactose-rhamnose-mannose  (cytosol)

9. Abequosyl transferase LPS O antigen biosynthesis (OALT)
   Undecaprenyl-diphosphate-galactose-rhamnose-mannose + CDP-abequose => CDP + H+ + Undecaprenyl diphosphate galactose-rhamnose-mannose-abequose  (cytosol)

10. UDP-N-acetylglucosamine acyltransferase (UAGAAT), EC 2.3.1.129
   (R)-3-Hydroxytetradecanoyl-[acyl-carrier protein] + UDP-N-acetyl-D-glucosamine <=> Acyl carrier protein + UDP-3-O-(3-hydroxytetradecanoyl)-N-acetylglucosamine  (cytosol)
   Genes: WP_037498676.1 or (WP_037498676.1 and WP_037498900.1)

11. UDP-3-O-acetylglucosamine deacetylase (UHGADA), EC 3.5.1.108
   H2O + UDP-3-O-(3-hydroxytetradecanoyl)-N-acetylglucosamine => Acetate + UDP-3-O-(3-hydroxytetradecanoyl)-D-glucosamine  (cytosol)
   Genes: WP_037498673.1

12. UDP-3-O-(3-hydroxymyristoyl)glucosamine acyltransferase (U23GAAT), EC 2.3.1.191
   (R)-3-Hydroxytetradecanoyl-[acyl-carrier protein] + UDP-3-O-(3-hydroxytetradecanoyl)-D-glucosamine => Acyl carrier protein + H+ + UDP-2,3-bis(3-hydroxytetradecanoyl)glucosamine  (cytosol)
   Genes: WP_037496325.1 or WP_037498670.1

13. Lipid A disaccaride synthase (LPADSS), EC 2.4.1.182
   2,3-Bis(3-hydroxytetradecanoyl)-beta-D-glucosaminyl 1-phosphate + UDP-2,3-bis(3-hydroxytetradecanoyl)glucosamine => H+ + Lipid A Disaccharide + UDP  (cytosol)
   Genes: WP_037503735.1

14. Tetraacyldisaccharide 4'kinase (TDSK), EC 2.7.1.130
   ATP + Lipid A Disaccharide => ADP + H+ + 2,3,2'3'-Tetrakis(beta-hydroxymyristoyl)-D-glucosaminyl-1,6-beta-D-glucosamine 1,4'-bisphosphate  (cytosol)
   Genes: WP_052072210.1

15. UDP-sugar hydrolase (USHD), EC 3.6.1.54
   H2O + UDP-2,3-bis(3-hydroxytetradecanoyl)glucosamine => 2 H+ + 2,3-Bis(3-hydroxytetradecanoyl)-beta-D-glucosaminyl 1-phosphate + UMP  (cytosol)
   Genes: WP_037496162.1

Genes: WP_037494398.1, WP_037495851.1, WP_037501823.1, WP_037503735.1, WP_037498408.1, WP_052072210.1, WP_037496325.1, WP_037498670.1, WP_037498676.1, WP_037498900.1, WP_037498673.1, WP_037496162.1